Proline biosynthesis in Azospirillum brasilense Sp 7

Genome GCF_001315015.1 (Alphaproteobacteria); 4 of 4 orthologous groups present.

- ProB, Glutamate 5-kinase (COG0263; EC 2.7.2.11): AMK58_RS11680 (WP_236778119.1, 402 aa)
- ProA, Gamma-glutamyl phosphate reductase (COG0014; EC 1.2.1.41): AMK58_RS11710 (WP_035671481.1, 426 aa)
- ProC, Pyrroline-5-carboxylate reductase (COG0345; EC 1.5.1.2): AMK58_RS05215 (WP_035672594.1, 275 aa), AMK58_RS24560 (WP_236778353.1, 265 aa)
- OCDMu, Ornithine cyclodeaminase (COG2423; EC 4.3.1.12): AMK58_RS12625 (WP_035671081.1, 318 aa), AMK58_RS14240 (WP_059399090.1, 327 aa)
